Pathway: Benzoate degradation - Francisella philomiragia GA01-2794
KEGG pathway fpz00362
Organism: Francisella philomiragia GA01-2794 (Prokaryotes > Bacteria > other Gammaproteobacteria > Francisella)
Genes are placed on KEGG's reference pathway by orthology. The organism may not use every step.
Class: Metabolism > Xenobiotics biodegradation and metabolism

[Reactions]
- 3-Oxoadipyl-CoA => Succinyl-CoA + Acetyl-CoA. Succinyl-CoA + Acetyl-CoA <=> CoA + 3-Oxoadipyl-CoA (R00829, EC 2.3.1.16). Catalysed by acetyl-CoA acyltransferase: LA55_1674.
- 3-Hydroxypimeloyl-CoA => 3-Oxopimeloyl-CoA. 3-Hydroxypimeloyl-CoA + NAD+ <=> 3-Oxopimeloyl-CoA + NADH + H+ (R05305, EC 1.1.1.35). Catalysed by 3-hydroxyacyl-CoA dehydrogenase: LA55_1673.
- 3-Oxopimeloyl-CoA => Glutaryl-CoA. 3-Oxopimeloyl-CoA + CoA <=> Glutaryl-CoA + Acetyl-CoA (R05586, EC 2.3.1.16). Catalysed by acetyl-CoA acyltransferase: LA55_1674.
- Acetoacetyl-CoA => Acetyl-CoA. 2 Acetyl-CoA <=> CoA + Acetoacetyl-CoA (R00238, EC 2.3.1.16). Catalysed by acetyl-CoA acyltransferase: LA55_1674.
